A KEGG organism pathway
Organism: Methylobacterium nodulans (Prokaryotes > Bacteria > Alphaproteobacteria > Methylobacterium)
Projected from a reference pathway through KEGG orthologs, so not all of it need apply to this organism.

Reactions
* Chloroacetaldehyde => Chloroacetic acid. Chloroacetaldehyde + NAD+ + H2O <=> Chloroacetic acid + NADH + H+ (R05286, EC 1.2.1.3). Catalysed by aldehyde dehydrogenase (NAD+): Mnod_2908, Mnod_5499.
* Chloroacetic acid => Glycolate. Chloroacetic acid + H2O <=> Glycolate + Hydrochloric acid (R05287, EC 3.8.1.2, 3.8.1.3). Catalysed by 2-haloacid dehalogenase: Mnod_1452, Mnod_2910, Mnod_4408; haloacetate dehalogenase: Mnod_3063, Mnod_6597.
* 2-Chloroethanol => Chloroacetaldehyde. 2-Chloroethanol + 2 Ferricytochrome cL <=> Chloroacetaldehyde + 2 Ferrocytochrome cL + 2 H+ (R09128, EC 1.1.2.7). Catalysed by methanol dehydrogenase (cytochrome c) subunit 1: Mnod_8040; methanol dehydrogenase (cytochrome c) subunit 2: Mnod_8037.
* trans-3-Chloro-2-propene-1-ol => trans-3-Chloroallyl aldehyde. trans-3-Chloro-2-propene-1-ol + NAD+ <=> trans-3-Chloroallyl aldehyde + NADH + H+ (R05233, EC 1.1.1.1). Catalysed by alcohol dehydrogenase, propanol-preferring: Mnod_5387.
* trans-3-Chloroallyl aldehyde => trans-3-Chloroacrylic acid. trans-3-Chloroallyl aldehyde + H2O <=> trans-3-Chloroacrylic acid + 2 H+ (R05237, EC 1.2.1.3). Catalysed by aldehyde dehydrogenase (NAD+): Mnod_2908, Mnod_5499.
* cis-3-Chloro-2-propene-1-ol => cis-3-Chloroallyl aldehyde. cis-3-Chloro-2-propene-1-ol + NAD+ <=> cis-3-Chloroallyl aldehyde + NADH + H+ (R05234, EC 1.1.1.1). Catalysed by alcohol dehydrogenase, propanol-preferring: Mnod_5387.
* cis-3-Chloroallyl aldehyde => cis-3-Chloroacrylic acid. cis-3-Chloroallyl aldehyde + H2O <=> cis-3-Chloroacrylic acid + 2 H+ (R05238, EC 1.2.1.3). Catalysed by aldehyde dehydrogenase (NAD+): Mnod_2908, Mnod_5499.
* Acetylene => Ethylene. Acetylene + Reduced ferredoxin + 2 H+ + ATP + H2O <=> Ethylene + Oxidized ferredoxin + ADP + Orthophosphate (R05496, EC 1.18.6.1). Catalysed by nitrogenase molybdenum-iron protein alpha chain: Mnod_3995; nitrogenase iron protein NifH: Mnod_3996; nitrogenase molybdenum-iron protein beta chain: Mnod_3994.

Name of this pathway: Chloroalkane and chloroalkene degradation - Methylobacterium nodulans
KEGG pathway mno00625
Class: Metabolism > Xenobiotics biodegradation and metabolism
